# Nutrient uptake > phosphorus assimilation > phosphate uptake > phosphate transporter trafficking factor (PHF1)

Organism: Panicum hallii
Source: MapMan bin assignment (PLAZA 5.0)

Genes assigned to this bin (2):
- Pahal.2G058800
- Pahal.9G048900

Identifier: 25.3.2.3
Parent bin: Nutrient uptake > phosphorus assimilation > phosphate uptake
